Pathway: Glutathione metabolism - Arcanobacterium pinnipediorum
KEGG pathway apii00480
Organism: Arcanobacterium pinnipediorum (Prokaryotes > Bacteria > Actinomycetota > Arcanobacterium)
Genes are placed on KEGG's reference pathway by orthology. The organism may not use every step.
Class: Metabolism > Metabolism of other amino acids

## Reactions
  Cys-Gly => Glycine + L-Cysteine. Cys-Gly + H2O <=> L-Cysteine + Glycine (R00899, EC 3.4.11.1, 3.4.11.2). Catalysed by leucyl aminopeptidase: NG665_03750; aminopeptidase N: pepN (NG665_02185), pepN (NG665_04360).
  R-S-Cysteinylglycine => S-Substituted L-cysteine + Glycine. R-S-Cysteinylglycine + H2O <=> S-Substituted L-cysteine + Glycine (R04951, EC 3.4.11.1, 3.4.11.2). Catalysed by leucyl aminopeptidase: NG665_03750; aminopeptidase N: pepN.
  NADP+ => NADPH. Isocitrate + NADP+ <=> 2-Oxoglutarate + CO2 + NADPH + H+ (R00267, EC 1.1.1.42). Catalysed by isocitrate dehydrogenase: NG665_07135.
